L-valine biosynthesis in Bifidobacterium lemurum

Class: Amino-acid biosynthesis. Proteins placed by automatic annotation (unreviewed entries).

Sub-pathway: L-valine from pyruvate
Step 1 of 4: acetolactate synthase (EC 2.2.1.6). Genes: BLEM_1603 (A0A261FP64), BLEM_1602 (A0A261FP68)
  2 pyruvate + H(+) = (2S)-2-acetolactate + CO2 [RHEA:25249]
Step 2 of 4: ketol-acid reductoisomerase (NADP(+)) (EC 1.1.1.86); ketol-acid reductoisomerase [NAD(P)(+)] (EC 1.1.1.383). Genes: ilvC (BLEM_0486, A0A261FUM6)
  (2R)-2,3-dihydroxy-3-methylbutanoate + NADP(+) = (2S)-2-acetolactate + NADPH + H(+) [RHEA:22068]
  (2R,3R)-2,3-dihydroxy-3-methylpentanoate + NADP(+) = (S)-2-ethyl-2-hydroxy-3-oxobutanoate + NADPH + H(+) [RHEA:13493]
Step 3 of 4: dihydroxy-acid dehydratase (EC 4.2.1.9). Genes: ilvD (BLEM_0816, A0A261FSU3)
  (2R,3R)-2,3-dihydroxy-3-methylpentanoate = (S)-3-methyl-2-oxopentanoate + H2O [RHEA:27694]
  (2R)-2,3-dihydroxy-3-methylbutanoate = 3-methyl-2-oxobutanoate + H2O [RHEA:24809]
Step 4 of 4: branched-chain-amino-acid transaminase (EC 2.6.1.42). Genes: BLEM_1870 (A0A261FLY6)
  L-isoleucine + 2-oxoglutarate = (S)-3-methyl-2-oxopentanoate + L-glutamate [RHEA:24801]
  L-valine + 2-oxoglutarate = 3-methyl-2-oxobutanoate + L-glutamate [RHEA:24813]
  L-leucine + 2-oxoglutarate = 4-methyl-2-oxopentanoate + L-glutamate [RHEA:18321]
